A KEGG organism pathway
Organism: Bremerella sp. P1 (Prokaryotes > Bacteria > Planctomycetota > Bremerella)
Projected from a reference pathway through KEGG orthologs, so not all of it need apply to this organism.

## Reactions
- Trinitrotoluene => 4-Hydroxylamino-2,6-dinitrotoluene. Trinitrotoluene + 2 NADPH + 2 H+ <=> 4-Hydroxylamino-2,6-dinitrotoluene + 2 NADP+ + H2O (R08014, EC 1.-.-.-). Catalysed by N-ethylmaleimide reductase: PSR63_08985.
- Trinitrotoluene => 4-Hydroxylamino-2,6-dinitrotoluene. Trinitrotoluene + 2 NADH + 2 H+ <=> 4-Hydroxylamino-2,6-dinitrotoluene + 2 NAD+ + H2O (R08017, EC 1.-.-.-). Catalysed by N-ethylmaleimide reductase: PSR63_08985.
- Trinitrotoluene => 2-Hydroxylamino-4,6-dinitrotoluene. Trinitrotoluene + 2 NADH + 2 H+ <=> 2-Hydroxylamino-4,6-dinitrotoluene + 2 NAD+ + H2O (R08042, EC 1.-.-.-). Catalysed by N-ethylmaleimide reductase: PSR63_08985.

The pathway described above: Nitrotoluene degradation - Bremerella sp. P1
KEGG pathway brem00633
Class: Metabolism > Xenobiotics biodegradation and metabolism
